Organism: Triticum turgidum
Source: MapMan bin assignment (PLAZA 5.0)

Genes assigned to this bin (2):
- TRITD1Bv1G154640
- TRITD1Av1G168770

MapMan bin: Protein biosynthesis > organelle machinery > plastidial ribosome > plastidial ribosome-associated proteins > ribosome biogenesis GTPase (RgbA)
Identifier: 17.7.2.3.7
Parent bin: Protein biosynthesis > organelle machinery > plastidial ribosome > plastidial ribosome-associated proteins
